glycolysis I (from glucose 6-phosphate)

Organism: Zea mays Ky21
Source: MaizeGDB_E2P2_Ky21 E2P2 pathway table (computationally predicted pathway/genome database)

Identifier: GLYCOLYSIS
Synonyms: Embden-Meyerhof pathway; Embden-Meyerhof-Parnas pathway; EMP pathway; glycolysis (plastidic)
Pathway class: Glycolysis
Linked pathways: pyruvate -> pyruvate decarboxylation to acetyl CoA -> Amino Acid Biosynthesis; 3-phospho-D-glycerate -> L-serine biosynthesis I; β-D-fructofuranose 6-phosphate -> D-allose degradation -> D-mannose degradation -> D-sorbitol degradation II
Evidence in the reference record: experimental

Summary (from the reference record of this pathway):
General Information: The glycolysis pathway represented here is also known as the 'Embden-Meyerhof-Parnas pathway'. First identified in yeast cells and mammalian tissue, it is now also seen as the 'central' metabolic pathway in plants, and can be found, if at least in part, in all organisms. Glycolysis has evolved as a catabolic anaerobic pathway that fulfills two essential functions: i) it oxidizes hexoses to generate ATP, reductants and pyruvate, and ii) it is an amphibolic pathway (pathway that involves both catabolism and anabolism) because it can reversibly produce hexoses from various low-molecular weight molecules. The ultimate purpose of the pathway is to convert carbon in its reduced form in storage carbohydrates (e.g. glycogen, starch and simpler carbohydrates such as sucrose, D-glucose and D-galactose). In plants, glycolysis is the predominant pathway fueling respiration (see TCA cycle II (plants and fungi)) because, unlike animal mitochondria, plant mitochondria rarely respire fatty acids. In plants, this pathway occurs in two different subcellular locations: the cytosol and plastids, which are the sites of sucrose degradation III (sucrose invertase) and starch degradation I, respectively. Whereas the plastidic glycolysis pathway (this pathway) is identical to the conventional microbial glycolysis, the cytosolic pathway (see glycolysis IV (plant cytosol)) is slightly modified. These pathways can interact with one another though the action of highly selective transporters present in the inner plastid envelope. In chloroplasts in the dark, as well as in plastids of non-photosynthetic tissues, the primary function of glycolysis I (from glucose 6-phosphate) is the degradation of starch to generate carbon skeletons, reductants and ATP for anabolic pathways such as that of fatty acid biosynthesis initiation I via pyruvate decarboxylation to acetyl CoA. In the cytosol, the same products are generated from the degradation of sucrose via glycolysis IV (plant cytosol). In developing oil seeds, phosphoenoylpyruvate derived from glycolysis IV (plant cytosol) is transported from the cytosol to plastids, where it is further converted to pyruvate then acetyl-CoA to fuel fatty acid and oil biosynthesis[PMID 17892448, 17557808]. The pathway starts with β-D-glucose 6-phosphate, which is made available from a variety of sources (in the plant plastids, it results from starch degradation I). The first committed step of glycolysis is the reversible conversion of β-D-glucose 6-phosphate into β-D-fructofuranose 6-phosphate by an hexose phosphate isomerase, which changes the pyranose configuration of glucose into the furanose configuration of fructose. The second step is catalyzed by a phosphofructokinase in the presence of ATP; this step is irreversible (in the cytosol of plants, see sucrose degradation III (sucrose invertase), an alternative enzyme uses diphosphate instead of ATP). The third step is catalyzed by an aldolase which cleaves fructose 1,6-bisphosphate into interconvertable (they are keto-enol tautomers) two three-carbon fragments: D-glyceraldehyde 3-phosphate and dihydroxyacetone phosphate. The interconversion of these tautomers is facilitated by a triose phosphate isomerase. The following reaction, which adds one phosphate residue to D-glyceraldehyde 3-phosphate to form 1,3-bisphospho-D-glycerate, is freely reversible and requires NAD+ and phosphate. The next step releases one molecule of ATP during the conversion of 1,3-bisphospho-D-glycerate into 3-phospho-D-glycerate by a Mg2+-dependent glyceraldehyde-3-phosphate kinase. The next step requires little energy change and leads to the reversible transfer of a phosphate group from the 3- to the 2-hydroxyl group of glycerate, leading to the formation of 2-phospho-D-glycerate. The removal of a molecule of water by an enolase in the presence of Mg2+ converts 2-phospho-D-glycerate into phosphoenolpyruvate (PEP). The final step of glycolysis involves the ketolization of PEP to pyruvate by a pyruvate kinase, leading to the release of a molecule of ATP. Note on the sucrose-starch relationship: Sucrose and starch biosyntheses are compartmentalized. Sucrose is synthesized in the cytosol, whereas starch is produced in the plastids. The two metabolic route intersect however at the level of 3-phospho-D-glycerate, which can be translocated across the chloroplast membrane via a 3PGA/Pi translocator.

Steps:
1. an [HPr protein]-Nπ-phospho-L-histidine [in] + D-glucopyranose [out] => D-glucopyranose 6-phosphate [in] + an [HPr]-L-histidine [in] (EC 2.7.1.199; TRANS-RXN-157; location: inner membrane (sensu Gram-negative Bacteria))
   no enzyme is linked to this step in the database
2. α-D-glucose 6-phosphate <=> β-D-fructofuranose 6-phosphate (EC 5.3.1.9; PGLUCISOM-RXN)
   enzyme: glucose-6-phosphate isomerase, encoded by Zm00031ab061840, Zm00031ab105050, Zm00031ab328620, Zm00031ab365180
3. ATP + β-D-fructofuranose 6-phosphate => H+ + ADP + β-D-fructofuranose 1,6-bisphosphate (EC 2.7.1.11; 6PFRUCTPHOS-RXN)
   enzyme: 6-phosphofructokinase, encoded by Zm00031ab005420, Zm00031ab042910, Zm00031ab050390, Zm00031ab103450, Zm00031ab125350, Zm00031ab131350, Zm00031ab159350, Zm00031ab180820, Zm00031ab281790, Zm00031ab295410, Zm00031ab304820, Zm00031ab347910, Zm00031ab351160, Zm00031ab364380, Zm00031ab391400, Zm00031ab405940, Zm00031ab442510
4. β-D-fructofuranose 1,6-bisphosphate <=> glycerone phosphate + D-glyceraldehyde 3-phosphate (EC 4.1.2.13; F16ALDOLASE-RXN)
   enzyme: fructose-bisphosphate aldolase, encoded by Zm00031ab065170, Zm00031ab130490, Zm00031ab149350, Zm00031ab164620, Zm00031ab208880, Zm00031ab348560, Zm00031ab379780, Zm00031ab401860, Zm00031ab425000
5. glycerone phosphate <=> D-glyceraldehyde 3-phosphate (EC 5.3.1.1; TRIOSEPISOMERIZATION-RXN)
   enzyme: triose-phosphate isomerase, encoded by Zm00031ab052690, Zm00031ab107800, Zm00031ab128710, Zm00031ab313440, Zm00031ab332940, Zm00031ab349680, Zm00031ab359820, Zm00031ab382340
6. D-glyceraldehyde 3-phosphate + phosphate + NAD+ <=> H+ + 3-phospho-D-glyceroyl phosphate + NADH (EC 1.2.1.12; GAPOXNPHOSPHN-RXN)
   enzyme: glyceraldehyde-3-phosphate dehydrogenase (phosphorylating), encoded by Zm00031ab016310, Zm00031ab083730, Zm00031ab101170, Zm00031ab125410, Zm00031ab141390, Zm00031ab179880, Zm00031ab190900, Zm00031ab209010, Zm00031ab215730, Zm00031ab242660, Zm00031ab256770, Zm00031ab272530, Zm00031ab442010, Zm00031ab442060
   follows step 4
7. 3-phospho-D-glyceroyl phosphate + ADP <=> 3-phospho-D-glycerate + ATP (EC 2.7.2.3; PHOSGLYPHOS-RXN)
   enzyme: phosphoglycerate kinase, encoded by Zm00031ab049090, Zm00031ab155950, Zm00031ab242500, Zm00031ab302960, Zm00031ab366940
8. 3-phospho-D-glycerate <=> 2-phospho-D-glycerate (EC 5.4.2.11; RXN-15513)
   enzyme: phosphoglycerate mutase (2,3-diphosphoglycerate-dependent), encoded by Zm00031ab091920, Zm00031ab176900, Zm00031ab202010, Zm00031ab435320
9. 2-phospho-D-glycerate <=> phosphoenolpyruvate + H2O (EC 4.2.1.11; 2PGADEHYDRAT-RXN)
   enzyme: phosphopyruvate hydratase, encoded by Zm00031ab012210, Zm00031ab027850, Zm00031ab102760, Zm00031ab109290, Zm00031ab281030, Zm00031ab289890, Zm00031ab318900, Zm00031ab323280, Zm00031ab324100, Zm00031ab353680, Zm00031ab388810, Zm00031ab392470, Zm00031ab413830, Zm00031ab424760, Zm00031ab437320, Zm00031ab439390
10. H+ + phosphoenolpyruvate + ADP => pyruvate + ATP (EC 2.7.1.40; PEPDEPHOS-RXN)
   enzyme: pyruvate kinase, encoded by Zm00031ab024820, Zm00031ab054190, Zm00031ab063340, Zm00031ab068680, Zm00031ab133620, Zm00031ab163640, Zm00031ab174840, Zm00031ab204440, Zm00031ab313040, Zm00031ab406090, Zm00031ab411070, Zm00031ab423320, Zm00031ab451680

Alternative and reverse reactions (not steps of the forward route):
- reverse (gluconeogenic) reaction: β-D-fructofuranose 1,6-bisphosphate + H2O => β-D-fructofuranose 6-phosphate + phosphate (EC 3.1.3.11; F16BDEPHOS-RXN; location: periplasm (sensu Gram-negative Bacteria), cytosol)
   enzyme: fructose-bisphosphatase, encoded by Zm00031ab012290, Zm00031ab152000, Zm00031ab223230, Zm00031ab288790, Zm00031ab362660, Zm00031ab405130
- reverse (gluconeogenic) reaction: H2O + pyruvate + ATP <=> 2 H+ + phosphate + phosphoenolpyruvate + AMP (EC 2.7.9.2; PEPSYNTH-RXN)
   no enzyme is linked to this step in the database
- alternative to step 8: 3-phospho-D-glycerate <=> 2-phospho-D-glycerate (EC 5.4.2.12; 3PGAREARR-RXN)
   enzyme: phosphoglycerate mutase (2,3-diphosphoglycerate-independent), encoded by Zm00031ab016290, Zm00031ab127770, Zm00031ab142590, Zm00031ab154980, Zm00031ab383460, Zm00031ab427590, Zm00031ab447210

Genes (103): Zm00031ab012290, Zm00031ab152000, Zm00031ab223230, Zm00031ab288790, Zm00031ab362660, Zm00031ab405130, Zm00031ab061840, Zm00031ab105050, Zm00031ab328620, Zm00031ab365180, Zm00031ab005420, Zm00031ab042910, Zm00031ab050390, Zm00031ab103450, Zm00031ab125350, Zm00031ab131350, Zm00031ab159350, Zm00031ab180820, Zm00031ab281790, Zm00031ab295410, Zm00031ab304820, Zm00031ab347910, Zm00031ab351160, Zm00031ab364380, Zm00031ab391400, Zm00031ab405940, Zm00031ab442510, Zm00031ab065170, Zm00031ab130490, Zm00031ab149350, Zm00031ab164620, Zm00031ab208880, Zm00031ab348560, Zm00031ab379780, Zm00031ab401860, Zm00031ab425000, Zm00031ab052690, Zm00031ab107800, Zm00031ab128710, Zm00031ab313440, Zm00031ab332940, Zm00031ab349680, Zm00031ab359820, Zm00031ab382340, Zm00031ab016310, Zm00031ab083730, Zm00031ab101170, Zm00031ab125410, Zm00031ab141390, Zm00031ab179880, Zm00031ab190900, Zm00031ab209010, Zm00031ab215730, Zm00031ab242660, Zm00031ab256770, Zm00031ab272530, Zm00031ab442010, Zm00031ab442060, Zm00031ab049090, Zm00031ab155950, Zm00031ab242500, Zm00031ab302960, Zm00031ab366940, Zm00031ab091920, Zm00031ab176900, Zm00031ab202010, Zm00031ab435320, Zm00031ab016290, Zm00031ab127770, Zm00031ab142590, Zm00031ab154980, Zm00031ab383460, Zm00031ab427590, Zm00031ab447210, Zm00031ab012210, Zm00031ab027850, Zm00031ab102760, Zm00031ab109290, Zm00031ab281030, Zm00031ab289890, Zm00031ab318900, Zm00031ab323280, Zm00031ab324100, Zm00031ab353680, Zm00031ab388810, Zm00031ab392470, Zm00031ab413830, Zm00031ab424760, Zm00031ab437320, Zm00031ab439390, Zm00031ab024820, Zm00031ab054190, Zm00031ab063340, Zm00031ab068680, Zm00031ab133620, Zm00031ab163640, Zm00031ab174840, Zm00031ab204440, Zm00031ab313040, Zm00031ab406090, Zm00031ab411070, Zm00031ab423320, Zm00031ab451680
